Organism: Volvox africanus. Proteins placed by automatic annotation (unreviewed entries).

Sub-pathway: 5-amino-1-(5-phospho-D-ribosyl)imidazole from N(2)-formyl-N(1)-(5-phospho-D-ribosyl)glycinamide
Step 2 of 2: phosphoribosylformylglycinamidine cyclo-ligase (EC 6.3.3.1). Genes: Vafri_16303 (A0A8J4F6I9)
  2-formamido-N(1)-(5-O-phospho-beta-D-ribosyl)acetamidine + ATP = 5-amino-1-(5-phospho-beta-D-ribosyl)imidazole + ADP + phosphate + H(+) [RHEA:23032]

Sub-pathway: 5-amino-1-(5-phospho-D-ribosyl)imidazole-4-carboxylate from 5-amino-1-(5-phospho-D-ribosyl)imidazole (carboxylase route)
Step 1 of 1: phosphoribosylaminoimidazole carboxylase (EC 4.1.1.21). Genes: Vafri_4183 (A0A8J4AT53)
  5-amino-1-(5-phospho-D-ribosyl)imidazole-4-carboxylate + H(+) = 5-amino-1-(5-phospho-beta-D-ribosyl)imidazole + CO2 [RHEA:10792]

Sub-pathway: 5-amino-1-(5-phospho-D-ribosyl)imidazole-4-carboxamide from 5-amino-1-(5-phospho-D-ribosyl)imidazole-4-carboxylate
Step 1 of 2: phosphoribosylaminoimidazolesuccinocarboxamide synthase (EC 6.3.2.6). Genes: Vafri_19862 (A0A8J4BQB2)
  5-amino-1-(5-phospho-D-ribosyl)imidazole-4-carboxylate + L-aspartate + ATP = (2S)-2-[5-amino-1-(5-phospho-beta-D-ribosyl)imidazole-4-carboxamido]succinate + ADP + phosphate + 2 H(+) [RHEA:22628]
Step 2 of 2: adenylosuccinate lyase (EC 4.3.2.2). Genes: Vafri_16971 (A0A8J4F785)
  N(6)-(1,2-dicarboxyethyl)-AMP = fumarate + AMP [RHEA:16853]
  (2S)-2-[5-amino-1-(5-phospho-beta-D-ribosyl)imidazole-4-carboxamido]succinate = 5-amino-1-(5-phospho-beta-D-ribosyl)imidazole-4-carboxamide + fumarate [RHEA:23920]

Sub-pathway: IMP from 5-formamido-1-(5-phospho-D-ribosyl)imidazole-4-carboxamide
Step 1 of 1: IMP cyclohydrolase (EC 3.5.4.10); phosphoribosylaminoimidazolecarboxamide formyltransferase (EC 2.1.2.3). Genes: Vafri_20102 (A0A8J4FCT2)
  IMP + H2O = 5-formamido-1-(5-phospho-D-ribosyl)imidazole-4-carboxamide [RHEA:18445]
  (6R)-10-formyltetrahydrofolate + 5-amino-1-(5-phospho-beta-D-ribosyl)imidazole-4-carboxamide = 5-formamido-1-(5-phospho-D-ribosyl)imidazole-4-carboxamide + (6S)-5,6,7,8-tetrahydrofolate [RHEA:22192]

Sub-pathway: N(1)-(5-phospho-D-ribosyl)glycinamide from 5-phospho-alpha-D-ribose 1-diphosphate
Step 1 of 2: amidophosphoribosyltransferase (EC 2.4.2.14). Genes: Vafri_2653 (A0A8J4ET12)
  5-phospho-beta-D-ribosylamine + L-glutamate + diphosphate = 5-phospho-alpha-D-ribose 1-diphosphate + L-glutamine + H2O [RHEA:14905]

Not placed at a step:
Other members. Genes: Vafri_21318 (A0A8J4FAF2)

Pathway: IMP biosynthesis via de novo pathway (purine metabolism) in Volvox africanus.
